Pathway: Glycolysis / Gluconeogenesis - Lysobacter firmicutimachus
KEGG pathway lfh00010
Organism: Lysobacter firmicutimachus (Prokaryotes > Bacteria > other Gammaproteobacteria > Lysobacter)
The steps and any description are KEGG's general ones. This genome's genes are matched to them by orthology.
Only part of this genome's gene assignments is listed here.
Class: Metabolism > Carbohydrate metabolism

Pyruvate oxidation, pyruvate => acetyl-CoA (module M00307, complete in this genome):
1. Pyruvate + Thiamin diphosphate => 2-(alpha-Hydroxyethyl)thiamine diphosphate. Pyruvate + Thiamin diphosphate <=> 2-(alpha-Hydroxyethyl)thiamine diphosphate + CO2 (R00014, EC 1.2.4.1). Catalysed by pyruvate dehydrogenase E1 component: aceE (ABU614_03725).
2. 2-(alpha-Hydroxyethyl)thiamine diphosphate + Enzyme N6-(lipoyl)lysine <=> [Dihydrolipoyllysine-residue acetyltransferase] S-acetyldihydrolipoyllysine + Thiamin diphosphate (R03270, EC 1.2.4.1). Catalysed by pyruvate dehydrogenase E1 component: aceE.
3. [Dihydrolipoyllysine-residue acetyltransferase] S-acetyldihydrolipoyllysine <=> Acetyl-CoA + Enzyme N6-(dihydrolipoyl)lysine. Acetyl-CoA + Enzyme N6-(dihydrolipoyl)lysine <=> CoA + [Dihydrolipoyllysine-residue acetyltransferase] S-acetyldihydrolipoyllysine (R02569, EC 2.3.1.12). Catalysed by pyruvate dehydrogenase E2 component (dihydrolipoyllysine-residue acetyltransferase): aceF (ABU614_03150).
- Alternative to steps 1-3: Pyruvate => Acetyl-CoA. Pyruvate + CoA + NAD+ <=> Acetyl-CoA + CO2 + NADH + H+ (R00209, EC 1.2.1.104). Catalysed by pyruvate dehydrogenase E1 component: aceE; dihydrolipoyl dehydrogenase: lpdA (ABU614_03140), lpdA (ABU614_18630); pyruvate dehydrogenase E2 component (dihydrolipoyllysine-residue acetyltransferase): aceF.
4. Enzyme N6-(dihydrolipoyl)lysine <=> Enzyme N6-(lipoyl)lysine. Enzyme N6-(dihydrolipoyl)lysine + NAD+ <=> Enzyme N6-(lipoyl)lysine + NADH + H+ (R07618, EC 1.8.1.4). Catalysed by dihydrolipoyl dehydrogenase: lpdA.

Glycolysis, core module involving three-carbon compounds (module M00002, partly present):
1. Glycerone phosphate <=> D-Glyceraldehyde 3-phosphate. D-Glyceraldehyde 3-phosphate <=> Glycerone phosphate (R01015, EC 5.3.1.1). Catalysed by triosephosphate isomerase (TIM): tpiA (ABU614_19425).
2. D-Glyceraldehyde 3-phosphate <=> 3-Phospho-D-glyceroyl phosphate. D-Glyceraldehyde 3-phosphate + Orthophosphate + NAD+ <=> 3-Phospho-D-glyceroyl phosphate + NADH + H+ (R01061, EC 1.2.1.12). Catalysed by glyceraldehyde 3-phosphate dehydrogenase (phosphorylating): gap (ABU614_01890).
3. 3-Phospho-D-glyceroyl phosphate <=> 3-Phospho-D-glycerate. Reaction R01512.
4. 3-Phospho-D-glycerate <=> 2-Phospho-D-glycerate. 2-Phospho-D-glycerate <=> 3-Phospho-D-glycerate (R01518, EC 5.4.2.11). Catalysed by 2,3-bisphosphoglycerate-dependent phosphoglycerate mutase: ABU614_16350.
5. 2-Phospho-D-glycerate <=> Phosphoenolpyruvate. Reaction R00658.
6. Phosphoenolpyruvate => Pyruvate. ATP + Pyruvate <=> ADP + Phosphoenolpyruvate (R00200, EC 2.7.1.40). Catalysed by pyruvate kinase: pyk (ABU614_00620).

Further reactions:
- Acetate => Acetyl-CoA. ATP + Acetate + CoA <=> AMP + Diphosphate + Acetyl-CoA (R00235, EC 6.2.1.1). Catalysed by acetyl-CoA synthetase: acs (ABU614_07520).

Modules complete in this genome:
- Gluconeogenesis, oxaloacetate => fructose-6P (M00003)
- Pyruvate oxidation, pyruvate => acetyl-CoA (M00307)
